L-methionine biosynthesis via de novo pathway in Naumovozyma dairenensis CBS 421

Class: Amino-acid biosynthesis. Proteins placed by automatic annotation (unreviewed entries).

Sub-pathway: L-homoserine from L-aspartate
Step 2 of 3: aspartate-semialdehyde dehydrogenase (EC 1.2.1.11). Genes: NDAI0J00890 (NDAI_0J00890, G0WGQ3)
  L-aspartate 4-semialdehyde + phosphate + NADP(+) = 4-phospho-L-aspartate + NADPH + H(+) [RHEA:24284]
Step 3 of 3: homoserine dehydrogenase (EC 1.1.1.3). Genes: NDAI0D03360 (NDAI_0D03360, G0WA39)
  L-homoserine + NADP(+) = L-aspartate 4-semialdehyde + NADPH + H(+) [RHEA:15761]

Not placed at a step:
Other members. Genes: NDAI0A01730 (NDAI_0A01730, G0W3E3)
